Agmatine biosynthesis in Marinomonas rhizomae

Class: Amine and polyamine biosynthesis. Proteins placed by automatic annotation (unreviewed entries).

Sub-pathway: agmatine from L-arginine
Step 1 of 1: arginine decarboxylase (EC 4.1.1.19). Genes: speA (DFP80_10474, A0A366JAY6)
  L-arginine + H(+) = agmatine + CO2 [RHEA:17641]
